MapMan bin: RNA biosynthesis > transcriptional regulation > Homeobox  transcription factor superfamily > transcription factor (LD)
Species: Hordeum vulgare
Database: MapMan bin assignment (PLAZA 5.0)
Identifier: 15.5.3.9
Parent bin: RNA biosynthesis > transcriptional regulation > Homeobox  transcription factor superfamily

Genes assigned to this bin (1):
- Horvu_MOREX_3H01G611900
